Methane metabolism in Lelliottia amnigena
Subsystem of Lelliottia_amnigena_S22_bc22_testmultiplegenomes (TheMEMOLab/SalmonMicrobialGenomeAtlas_SMGA), a genome-scale metabolic model of Lelliottia amnigena. It holds 3 reactions and 5 genes.

reaction | equation | compartment | EC | gene rule | PMID
Coenzyme F420 hydrogenase | Coenzyme F420 [cytosol] + Hydrogen [cytosol] + 2 H+ [cytosol] => Reduced coenzyme F420 [cytosol] + 2 H+ [extracellular space] | several | - | Lelliottia_amnigena_S22_bc22__testmultiplegenomes.RAST.CDS.3707 or Lelliottia_amnigena_S22_bc22__testmultiplegenomes.RAST.CDS.346 or Lelliottia_amnigena_S22_bc22__testmultiplegenomes.RAST.CDS.3705 or Lelliottia_amnigena_S22_bc22__testmultiplegenomes.RAST.CDS.3706 | -
formaldehyde dehydrogenase | hydroxymethylglutathione + NAD+ <=> S-formylglutathionate(1-) + H+ + NADH | cytosol | 1.1.1, 1.1.1.284 | Lelliottia_amnigena_S22_bc22__testmultiplegenomes.RAST.CDS.94 | -
S-(hydroxymethyl)glutathione:NADP+ oxidoreductase | S-(hydroxymethyl)glutathione(1-) + NADP+ <=> S-formylglutathionate(1-) + H+ + NADPH | cytosol | - | Lelliottia_amnigena_S22_bc22__testmultiplegenomes.RAST.CDS.94 | -